One subsystem of EMBL GEMs Amycolatopsis xylanica CPCC 202699, a genome-scale metabolic model of Amycolatopsis xylanica CPCC 202699: 7 reactions and 7 genes.
The model file names no subsystems; reactions are grouped by the subsystem or pathway that their identifiers have in BiGG, VMH, KEGG or MetaCyc, so a group may be only a fragment of its pathway.

reaction | equation | compartment | EC | gene rule | PMID
Acyl Carrier Protein Synthase | CoA + H2O -> 2 H+ + Pantetheine 4'-phosphate + Adenosine 3',5'-bisphosphate | cytosol | 3.6.1.- | WP_091288319.1 | -
Hydroxymethylpyrimidine kinase (CTP) | 4-Amino-5-hydroxymethyl-2-methylpyrimidine + CTP -> 4-Amino-2-methyl-5-phosphomethylpyrimidine + CDP + H+ | cytosol | - | WP_091288132.1 | -
Hydroxymethylpyrimidine kinase (UTP) | 4-Amino-5-hydroxymethyl-2-methylpyrimidine + UTP -> 4-Amino-2-methyl-5-phosphomethylpyrimidine + H+ + UDP | cytosol | - | WP_091288132.1 | -
Hydroxymethylpyrimidine kinase (GTP) | 4-Amino-5-hydroxymethyl-2-methylpyrimidine + GTP -> 4-Amino-2-methyl-5-phosphomethylpyrimidine + GDP + H+ | cytosol | - | WP_091288132.1 | -
Phosphopantothenate-cysteine ligase | D-4'-Phosphopantothenate + CTP + L-Cysteine -> N-((R)-4-Phosphopantothenoyl)-L-cysteine + CDP + H+ + Phosphate | cytosol | 6.3.2.5 | WP_091289569.1 or WP_091292469.1 or WP_091292478.1 | -
Oxygen Independent coproporphyrinogen-III oxidase | 2 S-Adenosyl-L-methionine + Coproporphyrinogen III + 2 NADPH + 2 Ferredoxin (oxidized form 4:2) -> 2 CO2 + 2 5'-Deoxyadenosine + 2 H+ + 2 L-Methionine + 2 NADP+ + Protoporphyrinogen IX + 2 Ferredoxin (reduced form 4:2) | cytosol | - | WP_091299458.1 | -
2C-methyl-D-erythritol 2,4 cyclodiphosphate dehydratase | 2-C-methyl-D-erythritol 2,4-cyclodiphosphate + H+ + Ferredoxin (reduced form 4:2) -> 1-hydroxy-2-methyl-2-(E)-butenyl 4-diphosphate + H2O + Ferredoxin (oxidized form 4:2) | cytosol | - | WP_091297602.1 | -

Subsystem: Vitamins and Cofactor Biosynthesis